Formation of TC-NER Pre-Incision Complex

Organism: Dictyostelium discoideum
Source: Reactome R-DDI-6781823

Inferred computationally, by protein orthology, from the curated human pathway; names of forms and residue numbers follow that pathway's proteins.

Evidence (PubMed): 12208738, 22466610, 32152397, 12660172, 10944529, 25435140, 8876179, 8078911, 25154395, 22902626, 22466611, 16751180, 17290000

Parent pathway: Transcription-Coupled Nucleotide Excision Repair (TC-NER)

Steps, following the curated links (steps without a link are placed after those that make their inputs):

1. RNA Pol II initiates transcription from damaged DNA template
Inputs: Distorted dsDNA + RNA Polymerase II holoenzyme complex (unphosphorylated) + TFIIH
Outputs: Damaged dsDNA with open transcription bubble:Hyperphosphorylated RNA Pol II:TFIIH
Compartment: nucleoplasm
Where:
  RNA Polymerase II holoenzyme complex (unphosphorylated) = complex of POLR2K, POLR2B, POLR2H, POLR2L, POLR2C, POLR2J, POLR2F, POLR2A, POLR2D, POLR2G, POLR2I (rpb9), POLR2E
  TFIIH = complex of GTF2H1, GTF2H2, GTF2H5, ERCC2 (repD), GTF2H4, CAK, GTF2H3, ERCC3 (repB)
  CAK = complex of CDK7, MNAT1, cycH
  Damaged dsDNA with open transcription bubble:Hyperphosphorylated RNA Pol II:TFIIH = complex of Damaged dsDNA with open transcription bubble, RNA Polymerase II holoenzyme complex (hyperphosphorylated), TFIIH
  RNA Polymerase II holoenzyme complex (hyperphosphorylated) = complex of POLR2K, POLR2B, p-S2,S5(CTD)-POLR2A (polr2a), POLR2H, POLR2L, POLR2C, POLR2J, POLR2F, POLR2D, POLR2G, POLR2I (rpb9), POLR2E
  p-S2,S5(CTD)-POLR2A (polr2a): with O-phospho-L-serine at 1843, O-phospho-L-serine at 1847, O-phospho-L-serine at 1850, O-phospho-L-serine at 1857, O-phospho-L-serine at 1861, O-phospho-L-serine at 1864, O-phospho-L-serine at 1868, O-phospho-L-serine at 1871, O-phospho-L-serine at 1875, O-phospho-L-serine at 1878, O-phospho-L-serine at 1882, O-phospho-L-serine at 1889, O-phospho-L-serine at 1892, O-phospho-L-serine at 1896, O-phospho-L-serine at 1899, O-phospho-L-serine at 1906, O-phospho-L-serine at 1910, O-phospho-L-serine at 1913, O-phospho-L-serine at 1917, O-phospho-L-serine at 1920, O-phospho-L-serine at 1924, O-phospho-L-serine at 1927, O-phospho-L-serine at 1931, O-phospho-L-serine at 1934
Evidence (PubMed): 17290000
Next: step 2

2. Active RNA Pol II complex transcribes lesion-containing DNA template
Inputs: ribonucleoside triphosphate + Damaged dsDNA with open transcription bubble:Hyperphosphorylated RNA Pol II:TFIIH
Outputs: PPi + Hyperphosphorylated RNA Pol II:Damaged DNA template:nascent mRNA hybrid:TFIIH
Compartment: nucleoplasm
Catalyst: Damaged dsDNA with open transcription bubble:Hyperphosphorylated RNA Pol II:TFIIH, DNA-directed RNA polymerase activity (EC 2.7.7.6)
Where:
  Hyperphosphorylated RNA Pol II:Damaged DNA template:nascent mRNA hybrid:TFIIH = complex of damaged DNA substrate:nascent mRNA hybrid, RNA Polymerase II holoenzyme complex (hyperphosphorylated), TFIIH
Evidence (PubMed): 17290000
Next: step 3

3. ERCC6 binds stalled RNA Pol II
Inputs: ERCC6 + Hyperphosphorylated RNA Pol II:Damaged DNA template:nascent mRNA hybrid:TFIIH
Outputs: Hyperphosphorylated RNA Pol II:Damaged DNA template:nascent mRNA hybrid:TFIIH:ERCC6
Compartment: nucleoplasm
Where:
  Hyperphosphorylated RNA Pol II:Damaged DNA template:nascent mRNA hybrid:TFIIH:ERCC6 = complex of ERCC6, Hyperphosphorylated RNA Pol II:Damaged DNA template:nascent mRNA hybrid:TFIIH
Evidence (PubMed): 32355176, 11782547
Next: step 4

4. ERCC8 (CSA) binds stalled RNA Pol II
Inputs: Hyperphosphorylated RNA Pol II:Damaged DNA template:nascent mRNA hybrid:TFIIH:ERCC6 + ERCC8:DDB1:CUL4:RBX1:COP9 Signalosome
Outputs: Hyperphosphorylated RNA Pol II:Damaged DNA template:nascent mRNA hybrid:TFIIH:ERCC6:ERCC8:DDB1:CUL4:RBX1 + COP9 signalosome
Compartment: nucleoplasm
Where:
  ERCC8:DDB1:CUL4:RBX1:COP9 Signalosome = complex of COP9 signalosome, ERCC8:DDB1:CUL4:RBX1
  COP9 signalosome = complex of csn4, csn6, csn1, csn2, COPS5 (csn5), csn3, csn7, csn8
  ERCC8:DDB1:CUL4:RBX1 = complex of ERCC8, culD, repE, RBX1
  Hyperphosphorylated RNA Pol II:Damaged DNA template:nascent mRNA hybrid:TFIIH:ERCC6:ERCC8:DDB1:CUL4:RBX1 = complex of Hyperphosphorylated RNA Pol II:Damaged DNA template:nascent mRNA hybrid:TFIIH:ERCC6, ERCC8:DDB1:CUL4:RBX1
Evidence (PubMed): 22118460, 32355176, 11782547, 12732143
Next: step 5

5. ERCC8:DDB1:CUL4:RBX1 ubiquitinates ERCC6 and RNA Pol II
Inputs: Hyperphosphorylated RNA Pol II:Damaged DNA template:nascent mRNA hybrid:TFIIH:ERCC6:ERCC8:DDB1:CUL4:RBX1 + 2 Ubiquitin
Outputs: Ubiquitinated,hyperphosphorylated RNA Pol II:Damaged DNA template:nascent mRNA hybrid:TFIIH:Ub:ERCC6:ERCC8:DDB1:CUL4:RBX1
Compartment: nucleoplasm
Catalyst: Hyperphosphorylated RNA Pol II:Damaged DNA template:nascent mRNA hybrid:TFIIH:ERCC6:ERCC8:DDB1:CUL4:RBX1, ubiquitin protein ligase activity (active unit: ERCC8:DDB1:CUL4:RBX1) (EC 2.3.2.-)
Where:
  Ubiquitin = any of Homologues of RPS27A(1-76), Homologues of UBB(77-152), Homologues of UBB(153-228), ubqO(1-76)
  Homologues of RPS27A(1-76) = any of ubqD(1-76), ubqF(1-76), ubqG(1-76), ubqI(1-76), ubqH(1-76), ubqJ(1-76), ubqB(1-76)
  Homologues of UBB(77-152) = any of ubqD(77-152), ubqF(77-152), ubqG(77-152), ubqI(77-152), ubqH(77-152), ubqJ(77-152), ubqB(77-152)
  Homologues of UBB(153-228) = any of ubqD(153-228), ubqF(153-228), ubqG(153-228), ubqI(153-228), ubqH(153-228), ubqJ(153-228), ubqB(153-228)
  Ubiquitinated,hyperphosphorylated RNA Pol II:Damaged DNA template:nascent mRNA hybrid:TFIIH:Ub:ERCC6:ERCC8:DDB1:CUL4:RBX1 = complex of Ubiquitinated,hyperphosphorylated RNA Pol II:Damaged DNA template:nascent mRNA hybrid:TFIIH:Ub:ERCC6, ERCC8:DDB1:CUL4:RBX1
  Ubiquitinated,hyperphosphorylated RNA Pol II:Damaged DNA template:nascent mRNA hybrid:TFIIH:Ub:ERCC6 = complex of Ubiquitinated,hyperphosphorylated RNA Pol II:Damaged DNA template:nascent mRNA hybrid:TFIIH, Ub:ERCC6
  Ubiquitinated,hyperphosphorylated RNA Pol II:Damaged DNA template:nascent mRNA hybrid:TFIIH = complex of damaged DNA substrate:nascent mRNA hybrid, Ubiquitinated RNA Polymerase II holoenzyme complex (hyperphosphorylated), TFIIH
  Ubiquitinated RNA Polymerase II holoenzyme complex (hyperphosphorylated) = complex of POLR2K, POLR2B, POLR2H, POLR2F, phospho-Ub,p-S2,S5(CTD)-POLR2A (polr2a), POLR2D, POLR2G, Ubiquitin, POLR2L, POLR2C, POLR2J, POLR2I (rpb9), POLR2E
  phospho-Ub,p-S2,S5(CTD)-POLR2A (polr2a): with O-phospho-L-serine at 1843, O-phospho-L-serine at 1847, ubiquitinylated lysine, O-phospho-L-serine at 1850, O-phospho-L-serine at 1857, O-phospho-L-serine at 1861, O-phospho-L-serine at 1864, O-phospho-L-serine at 1868, O-phospho-L-serine at 1871, O-phospho-L-serine at 1875, O-phospho-L-serine at 1878, O-phospho-L-serine at 1882, O-phospho-L-serine at 1889, O-phospho-L-serine at 1892, O-phospho-L-serine at 1896, O-phospho-L-serine at 1899, O-phospho-L-serine at 1906, O-phospho-L-serine at 1910, O-phospho-L-serine at 1913, O-phospho-L-serine at 1917, O-phospho-L-serine at 1920, O-phospho-L-serine at 1924, O-phospho-L-serine at 1927, O-phospho-L-serine at 1931, O-phospho-L-serine at 1934
  Ub:ERCC6 = complex of Ub-ERCC6, Ubiquitin
  Ub-ERCC6: with ubiquitinylated lysine
Evidence (PubMed): 16751180, 8876179, 11904382

6. UVSSA:USP7 deubiquitinates ERCC6
Inputs: H2O + Ubiquitinated,hyperphosphorylated RNA Pol II:Damaged DNA template:nascent mRNA hybrid:TFIIH:Ub:ERCC6:ERCC8:DDB1:CUL4:RBX1:UVSSA:USP7:XAB2 complex:XPA:TCEA1:HMGN1:EP300
Outputs: Ubiquitin + TC-NER pre-incision complex
Compartment: nucleoplasm
Catalyst: Ubiquitinated,hyperphosphorylated RNA Pol II:Damaged DNA template:nascent mRNA hybrid:TFIIH:Ub:ERCC6:ERCC8:DDB1:CUL4:RBX1:UVSSA:USP7:XAB2 complex:XPA:TCEA1:HMGN1:EP300, cysteine-type deubiquitinase activity (EC 3.4.19.12)
Where:
  Ubiquitinated,hyperphosphorylated RNA Pol II:Damaged DNA template:nascent mRNA hybrid:TFIIH:Ub:ERCC6:ERCC8:DDB1:CUL4:RBX1:UVSSA:USP7:XAB2 complex:XPA:TCEA1:HMGN1:EP300 = complex of UVSSA:USP7, Homologues of TCEA1, Ubiquitinated,hyperphosphorylated RNA Pol II:Damaged DNA template:nascent mRNA hybrid:TFIIH:Ub:ERCC6:ERCC8:DDB1:CUL4:RBX1, Ghost homologue of XPA, XAB2 complex
  UVSSA:USP7 = complex of USP7, Ghost homologue of UVSSA
  Homologues of TCEA1 = any of TCEA1 (DDB_G0278963), TCEA1
  XAB2 complex = complex of prp19, XAB2, ZNF830 (DDB_G0279177), ISY1, cypB(1-301), AQR
  TC-NER pre-incision complex = complex of UVSSA:USP7, Homologues of TCEA1, Ghost homologue of XPA, XAB2 complex, Ubiquitinated,hyperphosphorylated RNA Pol II:Damaged DNA template:nascent mRNA hybrid:TFIIH:ERCC6:ERCC8:DDB1:CUL4:RBX1
  Ubiquitinated,hyperphosphorylated RNA Pol II:Damaged DNA template:nascent mRNA hybrid:TFIIH:ERCC6:ERCC8:DDB1:CUL4:RBX1 = complex of Ubiquitinated,hyperphosphorylated RNA Pol II:Damaged DNA template:nascent mRNA hybrid:TFIIH:ERCC6, ERCC8:DDB1:CUL4:RBX1
  Ubiquitinated,hyperphosphorylated RNA Pol II:Damaged DNA template:nascent mRNA hybrid:TFIIH:ERCC6 = complex of Ubiquitinated,hyperphosphorylated RNA Pol II:Damaged DNA template:nascent mRNA hybrid:TFIIH, ERCC6
Evidence (PubMed): 22466610, 22466612, 22902626, 22466611
Leads on, in another pathway, to: ERCC2-facilitated RNA Pol II backtracking in TC-NER (in Dual incision in TC-NER)

Participating genes (52): DDB_G0278963, DDB_G0279177, aqr, cdk7, csn1, csn2, csn3, csn4, csn5, csn6, csn7, csn8, culD, cycH, cypB, ercc6, ercc8, gtf2h1, gtf2h2, gtf2h3, gtf2h4, gtf2h5, isy1, mnat1, polr2a, polr2b, polr2c, polr2d, polr2e, polr2f, polr2g, polr2h, polr2j, polr2k, polr2l, prp19, rbx1, repB, repD, repE, rpb9, tcea1, ubqB, ubqD, ubqF, ubqG, ubqH, ubqI, ubqJ, ubqO, usp7, xab2